Bacterial chemotaxis - Arcobacter iocasae
KEGG pathway aie02030
Organism: Arcobacter iocasae (Prokaryotes > Bacteria > Campylobacterota > Arcobacter)
Projected from a reference pathway through KEGG orthologs, so not all of it need apply to this organism.
Only part of this genome's gene assignments is listed here.
Class: Cellular Processes > Cell motility

Interactions and regulation (reference wiring, genes placed by orthology):
  cheB activates and inhibits LXN10_06935 [mcp] by demethylation.

Genes:
  fliG (LXN10_03165): flagellar motor switch protein FliG [K02410]
  fliM (LXN10_05240): flagellar motor switch protein FliM [K02416]
  LXN10_03120: FliM/FliN family flagellar motor switch protein [K02417]
  LXN10_06935: methyl-accepting chemotaxis protein [K03406]
  cheB (LXN10_15110): two-component system, chemotaxis family, protein-glutamate methylesterase/glutaminase [K03412; EC 3.1.1.61, 3.5.1.44]
